D-ribose degradation in Consotaella salsifontis

Class: Carbohydrate metabolism. Proteins placed by automatic annotation (unreviewed entries).

Sub-pathway: D-ribose 5-phosphate from beta-D-ribopyranose
Step 2 of 2: ribokinase (EC 2.7.1.15). Genes: rbsK (SAMN05428963_10965, A0A1T4S742), rbsK (SAMN05428963_11285, A0A1T4SPX5)
  D-ribose + ATP = D-ribose 5-phosphate + ADP + H(+) [RHEA:13697]
